Organism: Tissierella Yu-01, genome GCF_029537395.1 (Tissierellia); 8 of 18 orthologous groups of one pathway present.

- GpsA, Glycerol-3-phosphate dehydrogenase (COG0240; EC 1.1.1.94): P3962_RS04530 (WP_277721125.1, 342 aa), P3962_RS12720 (WP_277719824.1, 358 aa)
- LldD, Isopentenyl-diphosphate delta-isomerase (COG1304; EC 5.3.3.2): P3962_RS10285 (WP_277719353.1, 337 aa)
- IspA, Geranylgeranyl pyrophosphate synthase (COG0142; EC 2.5.1.10): P3962_RS03840 (WP_277720989.1, 289 aa)
- IspD, 2-C-methyl-D-erythritol 4-phosphate cytidylyltransferase (COG1211; EC 2.7.7.60): P3962_RS07965 (WP_277718817.1, 242 aa)
- IspE, 4-diphosphocytidyl-2-C-methyl-D-erythritol 2-phosphate synthase (COG1947; EC 2.7.1.148): P3962_RS12395 (WP_277719765.1, 281 aa)
- IspF, 2-C-methyl-D-erythritol 2,4-cyclodiphosphate synthase (COG0245; EC 4.6.1.12): P3962_RS07960 (WP_277718815.1, 160 aa)
- IspG, 4-hydroxy-3-methylbut-2-enyl diphosphate synthase IspG/GcpE (COG0821; EC 1.17.7.1;EC 1.17.7.3): P3962_RS04175 (WP_277721056.1, 349 aa)
- IspH, 4-Hydroxy-3-methylbut-2-enyl diphosphate reductase IspH (COG0761; EC 1.17.7.4): P3962_RS03960 (WP_277721012.1, 652 aa)
Not found in this genome: GlpA (COG0578), DAK1 (COG2376), GldA (COG0371), PksG (COG3425), HMG1 (COG1257), ERG12 (COG1577), ERG8 (COG3890), MVD1 (COG3407), Idi (COG1443), Dxr (COG0743)

Pathway or system: Isoprenoid biosynthesis.
